Cell cycle organisation > DNA replication > elongation > DNA-tracking platform > PCNA sliding clamp loader complex > component RFC1
Malus domestica, MapMan bin assignment (PLAZA 5.0)

Identifier: 13.2.3.4.2.1
Parent bin: Cell cycle organisation > DNA replication > elongation > DNA-tracking platform > PCNA sliding clamp loader complex

Genes assigned to this bin (3):
- MD02G1244400
- MD07G1072700
- MD05G1047200
